L-lysine degradation via saccharopine pathway in Palleronia marisminoris

Class: Amino-acid degradation. Proteins placed by automatic annotation (unreviewed entries).

Sub-pathway: glutaryl-CoA from L-lysine
Step 6 of 6: dihydrolipoyllysine-residue succinyltransferase (EC 2.3.1.61). Genes: sucB (PAM7066_00993, A0A1Y5RWQ4)
  N(6)-[(R)-dihydrolipoyl]-L-lysyl-[protein] + succinyl-CoA = N(6)-[(R)-S(8)-succinyldihydrolipoyl]-L-lysyl-[protein] + CoA [RHEA:15213]
